Organism: Aeoliella mucimassa Pan181, genome GCF_007748035.1 (Planctomycetota); 3 of 4 orthologous groups of one pathway present.

- ProB, Glutamate 5-kinase (COG0263; EC 2.7.2.11): Pan181_RS04405 (WP_145245668.1, 385 aa)
- ProA, Gamma-glutamyl phosphate reductase (COG0014; EC 1.2.1.41): Pan181_RS23915 (WP_145251194.1, 424 aa)
- ProC, Pyrroline-5-carboxylate reductase (COG0345; EC 1.5.1.2): Pan181_RS07735 (WP_145246286.1, 270 aa)
Not found in this genome: OCDMu (COG2423)

Pathway or system: Proline biosynthesis.
